Pathway: Quorum sensing - Thermotoga maritima MSB8
KEGG pathway tma02024
Organism: Thermotoga maritima MSB8 (Prokaryotes > Bacteria > Thermotogota > Thermotoga)
Derived from the reference map by orthology, which does not show that the pathway is active here.
Class: Cellular Processes > Cellular community - prokaryotes

## Genes
* TM0526: host factor I [K03666]
* TM0142: anthranilate synthase component I [K01657; EC 4.1.3.27]
* TM1135: branched chain amino acid ABC transporter, periplasmic amino acid-binding protein [K01999]
* TM1136: branched chain amino acid ABC transporter, permease protein [K01997]
* TM1137: branched chain amino acid ABC transporter, permease protein [K01998]
* TM1138: branched chain amino acid ABC transporter, ATP-binding protein [K01995]
* TM1139: branched chain amino acid ABC transporter, ATP-binding protein [K01996]
* TM0433: pectate lyase [K01728; EC 4.2.2.2]
* TM1828: riboflavin-specific deaminase [K11752; EC 3.5.4.26, 1.1.1.193]
* TM1746: oligopeptide ABC transporter, periplasmic oligopeptide-binding protein [K15580]
* TM1747: oligopeptide ABC transporter, permease protein [K15581]
* TM1748: oligopeptide ABC transporter, permease protein [K15582]
* TM1749: oligopeptide ABC transporter, ATP-binding protein [K15583]
* TM1750: oligopeptide ABC transporter, ATP-binding protein [K10823]
* TM0031: oligopeptide ABC transporter, periplasmic oligopeptide-binding protein [K02035]
* TM0056: oligopeptide ABC transporter, periplasmic oligopeptide-binding protein, putative [K02035]
* TM0071: oligopeptide ABC transporter, periplasmic oligopeptide-binding protein [K02035]
* TM0300: oligopeptide ABC transporter, periplasmic oligopeptide-binding protein, putative [K02035]
* TM0309: oligopeptide ABC transporter, periplasmic oligopeptide-binding protein [K02035]
* TM0460: oligopeptide ABC transporter, periplasmic oligo-peptide binding protein, putative [K02035]
* TM0531: oligopeptide ABC transporter, periplasmic oligopeptide-binding protein [K02035]
* TM1067: oligopeptide ABC transporter, periplasmic oligopeptide-binding protein [K02035]
* TM1150: oligopeptide ABC transporter, periplasmic oligopeptide-binding protein [K02035]
* TM1199: oligopeptide ABC transporter, periplasmic oligopeptide-binding protein [K02035]
* TM1223: oligopeptide ABC transporter, periplasmic oligopeptide-binding protein [K02035]
* TM1226: oligopeptide ABC transporter, periplasmic oligopeptide-binding protein, putative [K02035]
* TM0030: oligopeptide ABC transporter, permease protein [K02033]
* TM0060: oligopeptide ABC transporter, permease protein [K02033]
* TM0072: oligopeptide ABC transporter, permease protein [K02033]
* TM0301: oligopeptide ABC transporter, permease protein [K02033]
* TM0503: oligopeptide ABC transporter, permease protein [K02033]
* TM0532: oligopeptide ABC transporter, permease protein [K02033]
* TM1066: oligopeptide ABC transporter, permease protein [K02033]
* TM1149: oligopeptide ABC transporter, permease protein [K02033]
* TM1198: oligopeptide ABC transporter, permease protein [K02033]
* TM1222: oligopeptide ABC transporter, permease protein [K02033]
* TM0029: oligopeptide ABC transporter, permease protein [K02034]
* TM0059: oligopeptide ABC transporter, permease protein [K02034]
* TM0073: oligopeptide ABC transporter, permease protein [K02034]
* TM0302: oligopeptide ABC transporter, permease protein [K02034]
* TM0502: oligopeptide ABC transporter, permease protein [K02034]
* TM0533: oligopeptide ABC transporter, permease protein [K02034]
* TM1065: oligopeptide ABC transporter, permease protein [K02034]
* TM1153: oligopeptide ABC transporter, permease protein [K02034]
* TM1197: oligopeptide ABC transporter, permease protein [K02034]
* TM1221: oligopeptide ABC transporter, permease protein [K02034]
* TM0028: oligopeptide ABC transporter, ATP-binding protein [K02031]
* TM0058: oligopeptide ABC transporter, ATP-binding protein [K02031]
* TM0074: oligopeptide ABC transporter, ATP-binding protein [K02031]
* TM0303: oligopeptide ABC transporter, ATP-binding protein [K02031]
* TM0498: oligopeptide ABC transporter, ATP-binding protein [K02031]
* TM0501: oligopeptide ABC transporter, ATP-binding protein [K02031]
* TM1064: oligopeptide ABC transporter, ATP-binding protein [K02031]
* TM1152: oligopeptide ABC transporter, ATP-binding protein [K02031]
* TM1194: oligopeptide ABC transporter, ATP-binding protein [K02031]
* TM1220: oligopeptide ABC transporter, ATP-binding protein [K02031]
* TM0027: oligopeptide ABC transporter, ATP-binding protein [K02032]
* TM0057: oligopeptide ABC transporter, ATP-binding protein [K02032]
* TM0075: oligopeptide ABC transporter, ATP-binding protein [K02032]
* TM0304: oligopeptide ABC transporter, ATP-binding protein [K02032]
* TM0500: oligopeptide ABC transporter, ATP-binding protein [K02032]
* TM0530: oligopeptide ABC transporter, ATP-binding protein [K02032]
* TM1063: oligopeptide ABC transporter, ATP-binding protein [K02032]
* TM1151: oligopeptide ABC transporter, ATP-binding protein [K02032]
* TM1196: oligopeptide ABC transporter, ATP-binding protein [K02032]
* TM1219: oligopeptide ABC transporter, ATP-binding protein [K02032]
* TM1461: inner membrane protein, putative [K03217]
* TM0452: preprotein translocase SecE subunit [K03073]
* TM0479: hypothetical protein [K03075]
* TM1480: preprotein translocase SecY subunit [K03076]
* TM0859: hypothetical protein [K03210]
* TM1578: preprotein translocase SecA subunit [K03070; EC 7.4.2.8]
* TM0570: cell division protein FtsY [K03110]
* TM1565: signal recognition particle protein [K03106; EC 3.6.5.4]
